Glycogen metabolism in Astyanax mexicanus

Class: Glycan biosynthesis. Proteins placed by automatic annotation (unreviewed entries).

Other members. Genes: ENSAMXG00000005919.2 (W5KEQ0), ENSAMXG00000007946.2 (W5KKS8), ENSAMXG00000011293.2 (W5KVM5), ENSAMXG00000021279.2 (W5LPV4)
